A KEGG organism pathway
Organism: Panthera leo (lion) (Eukaryotes > Animals > Mammals > Carnivora)
The steps and any description are KEGG's general ones. This genome's genes are matched to them by orthology.

[Interactions and regulation (reference wiring, genes placed by orthology)]
- TNF activates TNFRSF1A.
- TNFRSF1A activates TRADD.
- TNFRSF1A dissociates from BAG4.
- TRAF2/TRAF5 activates MAP3K7, MAP3K14 and BIRC2/122199437 [BIRC2_3].
- BIRC2/122199437 [BIRC2_3] ubiquitinates RIPK1.
- MAP3K7 phosphorylates MAP2K4/MAP2K7, MAP2K3/MAP2K6 and IKBKB.
- MAP2K3/MAP2K6 phosphorylates MAPK14 group (MAPK14, MAPK13, MAPK12, MAPK11).
- MAPK14 group activates CEBPB.
- MAPK14 group acts indirectly on RPS6KA5/RPS6KA4.
- RPS6KA5/RPS6KA4 activates CREB1 group (CREB1, CREB3L1, CREB3, CREB3L4, CREB3L2, CREB3L3, ATF2, ATF4, CREB5, ATF6B).
- MAP2K4/MAP2K7 phosphorylates MAPK8/MAPK9/MAPK10.
- MAPK8/MAPK9/MAPK10 acts indirectly on JUN/FOS.
- MAPK8/MAPK9/MAPK10 activates ITCH by phosphorylation.
- ITCH inhibits CFLAR.
- CFLAR inhibits CASP8/CASP10.
- CASP8/CASP10 activates CASP7 and CASP3.
- IKBKB phosphorylates NFKBIA.
- NFKBIA dissociates from RELA/NFKB1.
- RELA/NFKB1 induces expression of CFLAR.
- MAP3K14 phosphorylates CHUK.
- MAP3K5 activates MAP2K4/MAP2K7.
- MAP3K8 activates MAP2K4/MAP2K7.
- MAP3K8 phosphorylates MAP2K1.
- MAP2K1 phosphorylates MAPK1/MAPK3.
- MAPK1/MAPK3 acts indirectly on RPS6KA5/RPS6KA4.
- RIPK1 binds RIPK3.
- RIPK1 activates FADD by phosphorylation.
- FADD activates CASP8/CASP10.
- PGAM5/122201789 [PGAM5] activates DNM1L by dephosphorylation.
- TNF/LTA activates TNFRSF1B.
- TNFRSF1B activates TRAF2 and DAB2IP.
- TNFRSF1B indirectly activates IRF1.
- TRAF2 activates PIK3CA group (PIK3CA, PIK3CD, PIK3CB, PIK3R2, PIK3R1, 122226940 [PIK3R1_2_3]), MAP3K14 and BIRC2/122199437 [BIRC2_3].
- MAP3K14 phosphorylates IKBKB/CHUK.
- IKBKB/CHUK phosphorylates NFKBIA.
- PIK3CA group acts indirectly on AKT2/AKT3/AKT1 (phosphorylation).
- BIRC2/122199437 [BIRC2_3] activates RIPK1.
- RIPK1 activates MAP2K3.
- MAP2K3 phosphorylates MAPK14 group.
- DAB2IP acts indirectly on MAPK8/MAPK9/MAPK10.
- MAPK8/MAPK9/MAPK10 phosphorylates JUN.
- IRF1 induces expression of IFNB1.

[Genes]
- PIK3CA (122198690): phosphatidylinositol-4,5-bisphosphate 3-kinase catalytic subunit alpha/beta/delta [K00922; EC 2.7.1.153]
- PIK3CD (122227659): phosphatidylinositol-4,5-bisphosphate 3-kinase catalytic subunit alpha/beta/delta [K00922; EC 2.7.1.153]
- PIK3CB (122229483): phosphatidylinositol-4,5-bisphosphate 3-kinase catalytic subunit alpha/beta/delta [K00922; EC 2.7.1.153]
- 122199714: matrix metalloproteinase-3 (stromelysin 1, progelatinase) [K01394; EC 3.4.24.17]
- CASP3 (122217378): caspase 3 [K02187; EC 3.4.22.56]
- FADD (122200655): FAS-associated death domain protein [K02373]
- NFKB1 (122218004): nuclear factor NF-kappa-B p105 subunit [K02580]
- PIK3R2 (122214173): phosphoinositide-3-kinase regulatory subunit alpha/beta/delta [K02649]
- PIK3R1 (122220865): phosphoinositide-3-kinase regulatory subunit alpha/beta/delta [K02649]
- 122226940: phosphoinositide-3-kinase regulatory subunit alpha/beta/delta [K02649]
- RIPK1 (122219619): receptor-interacting serine/threonine-protein kinase 1 [K02861; EC 2.7.11.1]
- TNF (122219685): tumor necrosis factor superfamily, member 2 [K03156]
- TNFRSF1A (122224142): tumor necrosis factor receptor superfamily member 1A [K03158]
- TRADD (122207942): tumor necrosis factor receptor type 1-associated DEATH domain protein [K03171]
- TRAF1 (122205046): TNF receptor-associated factor 1 [K03172]
- TRAF2 (122204872): TNF receptor-associated factor 2 [K03173; EC 2.3.2.27]
- TRAF3 (122223157): TNF receptor-associated factor 3 [K03174]
- MAP2K1 (122221892): mitogen-activated protein kinase kinase 1 [K04368; EC 2.7.12.2]
- MAPK1 (122203763): mitogen-activated protein kinase 1/3 [K04371; EC 2.7.11.24]
- MAPK3 (122209715): mitogen-activated protein kinase 1/3 [K04371; EC 2.7.11.24]
- ATF4 (122225150): cyclic AMP-dependent transcription factor ATF-4 [K04374]
- FOS (122222954): proto-oncogene protein c-fos [K04379]
- FAS (122201774): tumor necrosis factor receptor superfamily member 6 [K04390]
- CASP7 (122202526): caspase 7 [K04397; EC 3.4.22.60]
- CASP8 (122226484): caspase 8 [K04398; EC 3.4.22.61]
- CASP10 (122226483): caspase 10 [K04400; EC 3.4.22.63]
- TAB1 (122225144): TAK1-binding protein 1 [K04403]
- TAB2 (122220476): TAK1-binding protein 2 [K04404]
- MAP3K8 (122224013): mitogen-activated protein kinase kinase kinase 8 [K04415; EC 2.7.11.25]
- MAP3K5 (122220413): mitogen-activated protein kinase kinase kinase 5 [K04426; EC 2.7.11.25]
- MAP3K7 (122220179): mitogen-activated protein kinase kinase kinase 7 [K04427; EC 2.7.11.25]
- MAP2K4 (122207390): mitogen-activated protein kinase kinase 4 [K04430; EC 2.7.12.2]
- MAP2K7 (122213878): mitogen-activated protein kinase kinase 7 [K04431; EC 2.7.12.2]
- MAP2K3 (122206095): mitogen-activated protein kinase kinase 3 [K04432; EC 2.7.12.2]
- MAP2K6 (122206178): mitogen-activated protein kinase kinase 6 [K04433; EC 2.7.12.2]
- MAPK8 (122202777): mitogen-activated protein kinase 8/9/10 (c-Jun N-terminal kinase) [K04440; EC 2.7.11.24]
- MAPK9 (122216097): mitogen-activated protein kinase 8/9/10 (c-Jun N-terminal kinase) [K04440; EC 2.7.11.24]
- MAPK10 (122218073): mitogen-activated protein kinase 8/9/10 (c-Jun N-terminal kinase) [K04440; EC 2.7.11.24]
- MAPK14 (122219824): p38 MAP kinase [K04441; EC 2.7.11.24]
- MAPK13 (122219827): p38 MAP kinase [K04441; EC 2.7.11.24]
- MAPK12 (122225290): p38 MAP kinase [K04441; EC 2.7.11.24]
- MAPK11 (122225291): p38 MAP kinase [K04441; EC 2.7.11.24]
- RPS6KA5 (122223053): ribosomal protein S6 kinase alpha-5 [K04445; EC 2.7.11.1]
- JUN (122227677): transcription factor AP-1 [K04448]
- ATF2 (122226271): cyclic AMP-dependent transcription factor ATF-2 [K04450]
- AKT2 (122209105): RAC serine/threonine-protein kinase [K04456; EC 2.7.11.1]
- AKT3 (122212478): RAC serine/threonine-protein kinase [K04456; EC 2.7.11.1]
- AKT1 (122223188): RAC serine/threonine-protein kinase [K04456; EC 2.7.11.1]
- MAP3K14 (122206805): mitogen-activated protein kinase kinase kinase 14 [K04466; EC 2.7.11.25]
- CHUK (122202685): inhibitor of nuclear factor kappa-B kinase subunit alpha [K04467; EC 2.7.11.10]
- IL1B (122216319): interleukin 1 beta [K04519]
- SOCS3 (122206584): suppressor of cytokine signaling 3 [K04696]
- CFLAR (122226481): CASP8 and FADD-like apoptosis regulator [K04724]
- NFKBIA (122222464): NF-kappa-B inhibitor alpha [K04734]
- RELA (122199286): transcription factor p65 [K04735]
- TNFRSF1B (122226276): tumor necrosis factor receptor superfamily member 1B [K05141]
- IL18R1 (122215925): interleukin 18 receptor 1 [K05173]
- IL6 (122213501): interleukin 6 [K05405]
- IFNB1 (122205557): interferon beta [K05415]
- LIF (122204008): leukemia inhibitory factor [K05419]
- CSF2 (122200288): granulocyte-macrophage colony-stimulating factor [K05427]
- IL15 (122217832): interleukin 15 [K05433]
- VEGFC (122217346): vascular endothelial growth factor C/D [K05449]
- CSF1 (122228318): macrophage colony-stimulating factor 1 [K05453]
- LTA (122218979): lymphotoxin alpha (TNF superfamily, member 1) [K05468]
- 122218150: growth-regulated alpha protein-like [K05505]
- CXCL6 (122218154): C-X-C motif chemokine 5/6 [K05506]
- CX3CL1 (122208747): C-X3-C motif chemokine 1 [K05508]
- ITCH (122215640): E3 ubiquitin-protein ligase Itchy [K05632; EC 2.3.2.26]
- CREB1 (122226550): cyclic AMP-responsive element-binding protein 1 [K05870]
- JAG1 (122215816): jagged-1 [K06052]
- ADAM17 (122216636): disintegrin and metalloproteinase domain-containing protein 17 [K06059; EC 3.4.24.86]
- ICAM1 (122213944): intercellular adhesion molecule 1 [K06490]
- SELE (122211728): selectin, endothelial cell [K06494]
- VCAM1 (122228150): vascular cell adhesion molecule 1 [K06527]
- IKBKB (122217580): inhibitor of nuclear factor kappa-B kinase subunit beta [K07209; EC 2.7.11.10]
- MMP14 (122222328): matrix metalloproteinase-14 (membrane-inserted) [K07763; EC 3.4.24.80]
- CYLD (122209057): ubiquitin carboxyl-terminal hydrolase CYLD [K08601; EC 3.4.19.12]
- RIPK3 (122221280): receptor-interacting serine/threonine-protein kinase 3 [K08847; EC 2.7.11.1]
- JUNB (122214010): transcription factor jun-B [K09028]
- CREB5 (122209186): cyclic AMP-responsive element-binding protein 5 [K09047]
- CREB3L1 (122200155): cyclic AMP-responsive element-binding protein 3 [K09048]
- CREB3 (122204981): cyclic AMP-responsive element-binding protein 3 [K09048]
- CREB3L4 (122211899): cyclic AMP-responsive element-binding protein 3 [K09048]
- CREB3L2 (122212132): cyclic AMP-responsive element-binding protein 3 [K09048]
- CREB3L3 (122213267): cyclic AMP-responsive element-binding protein 3 [K09048]
- ATF6B (122219725): cyclic AMP-dependent transcription factor ATF-6 beta [K09049]
- BCL3 (122208329): B-cell CLL/lymphoma 3 protein [K09258]
- IRF1 (122217585): interferon regulatory factor 1 [K09444]
- BAG4 (122217616): BCL2-associated athanogene 4 [K09558]
- TRAF5 (122211458): TNF receptor-associated factor 5 [K09849]
- CEBPB (122215427): CCAAT/enhancer binding protein (C/EBP), beta [K10048]
- NOD2 (122208363): nucleotide-binding oligomerization domain-containing protein 2 [K10165]
- TNFAIP3 (122220425): tumor necrosis factor, alpha-induced protein 3 [K11859; EC 3.4.19.12]
- PTGS2 (122211393): prostaglandin-endoperoxide synthase 2 [K11987; EC 1.14.99.1]
- CCL5 (122206294): C-C motif chemokine 5 [K12499]
- CXCL10 (122218137): C-X-C motif chemokine 10 [K12671]
- 122206383: C-C motif chemokine 2 [K14624]
- CCL20 (122228346): C-C motif chemokine 20 [K14625]
- 122201789: serine/threonine-protein phosphatase PGAM5 [K15637; EC 3.1.3.16]
- PGAM5 (122203266): serine/threonine-protein phosphatase PGAM5 [K15637; EC 3.1.3.16]
- 122199437: baculoviral IAP repeat-containing protein 2/3 [K16060]
- BIRC2 (122199523): baculoviral IAP repeat-containing protein 2/3 [K16060]
- EDN1 (122219558): endothelin-1 [K16366]
- RPS6KA4 (122200617): ribosomal protein S6 kinase alpha-4 [K16510; EC 2.7.11.1]
- DNM1L (122224417): dynamin 1-like protein [K17065; EC 3.6.5.5]
- DAB2IP (122204761): disabled homolog 2-interacting protein [K19901]
- FRMD8 (122199801): FERM domain-containing protein 8 [K23972]

This pathway is TNF signaling pathway - Panthera leo (lion).
KEGG pathway plez04668
Class: Environmental Information Processing > Signal transduction

Tumor necrosis factor (TNF), as a critical cytokine, can induce a wide range of intracellular signal pathways including apoptosis and cell survival as well as inflammation and immunity. Activated TNF is assembled to a homotrimer and binds to its receptors (TNFR1, TNFR2) resulting in the trimerization of TNFR1 or TNFR2. TNFR1 is expressed by nearly all cells and is the major receptor for TNF (also called TNF-alpha). In contrast, TNFR2 is expressed in limited cells such as CD4 and CD8 T lymphocytes, endothelial cells, microglia, oligodendrocytes, neuron subtypes, cardiac myocytes, thymocytes and human mesenchymal stem cells. It is the receptor for both TNF and LTA (also called TNF-beta). Upon binding of the ligand, TNFR mediates the association of some adaptor proteins such as TRADD or TRAF2, which in turn initiate recruitment of signal transducers. TNFR1 signaling induces activation of many genes, primarily controlled by two distinct pathways, NF-kappa B pathway and the MAPK cascade, or apoptosis and necroptosis. TNFR2 signaling activates NF-kappa B pathway including PI3K-dependent NF-kappa B pathway and JNK pathway leading to survival.
